# Nucleotide metabolism > purines > ribonucleotide (RN) anabolism > N-succinyl 5-aminoimidazole-4-carboxamide RN synthase

Organism: Trifolium pratense
Source: MapMan bin assignment (PLAZA 5.0)

Genes assigned to this bin (2):
- TPR.G16206
- TPR.G30120

Identifier: 6.1.1.7
Parent bin: Nucleotide metabolism > purines > ribonucleotide (RN) anabolism
